Spermidine biosynthesis in Amycolatopsis umgeniensis

Class: Amine and polyamine biosynthesis. Proteins placed by automatic annotation (unreviewed entries).

Sub-pathway: spermidine from putrescine
Step 1 of 1: spermidine synthase (EC 2.5.1.16). Genes: speE (HDA45_000467, A0A841AV47)
  S-adenosyl 3-(methylsulfanyl)propylamine + putrescine = S-methyl-5'-thioadenosine + spermidine + H(+) [RHEA:12721]
